Fructose and mannose metabolism in Vandammella animalimorsus
Subsystem of 2029117.3 (emmamglass/ProbioticsAndWomensHealth), a genome-scale metabolic model of Vandammella animalimorsus. It holds 9 reactions and 9 genes.
The model file names no subsystems; reactions are grouped by the subsystem or pathway that their identifiers have in BiGG, VMH, KEGG or MetaCyc, so a group may be only a fragment of its pathway.
Gene identifiers with a prefix, such as bid:Bind_3797, appear to be sequence matches in KEGG and can belong to other species.

- D-Mannitol + NAD <-> D-Fructose + NADH + H+ in the cytosol. D-Mannitol:NAD+ 2-oxidoreductase (EC 1.1.1.11, 1.1.1.124, 1.1.1.138), encoded by bid:Bind_3797.
- D-Fructose + Protein N-pros-phosphohistidine <-> D-fructose-1-phosphate + Protein histidine in the cytosol. Protein-N(pai)-phosphohistidine:sugar N(pai)-phosphotransferase (EC 2.7.1.69), encoded by emu:EMQU_1527.
- D-fructose-1-phosphate <-> Glycerone-phosphate + D-Glyceraldehyde in the cytosol. D-Fructose 1-phosphate D-glyceraldehyde-3-phosphate-lyase (EC 4.1.2.13), encoded by psuw:WQ53_07630.
- beta-D-Mannose + Protein N-pros-phosphohistidine <-> D-mannose-6-phosphate + Protein histidine in the cytosol. Protein-N(pai)-phosphohistidine:sugar N(pai)-phosphotransferase (EC 2.7.1.69), encoded by aaa:Acav_0420.
- D-Mannose1-phosphate <-> D-mannose-6-phosphate in the cytosol. D-Mannose 6-phosphate 1,6-phosphomutase (EC 5.4.2.8), encoded by oto:ADJ79_11885.
- D-Mannitol + Protein N-pros-phosphohistidine <-> 1-O-phosphonato-D-mannitol + Protein histidine in the cytosol. Protein-N(pai)-phosphohistidine:sugar N(pai)-phosphotransferase (EC 2.7.1.69), encoded by dat:HRM2_08670.
- D-Allose 6-phosphate <-> Allulose 6-phosphate in the cytosol. D-Allose-6-Phosphate Aldose-Ketose-Isomerase (EC 5.3.1.-), encoded by pcay:FRD00_24375.
- PPi + 6-O-phosphonato-beta-D-fructofuranose <-> Phosphate + H+ + 1,6-di-O-phosphonato-beta-D-fructofuranose in the cytosol. Diphosphate:Beta-D-Fructose-6-Phosphate 1-Phosphotransferase (EC 2.7.1.90), encoded by lmir:NCTC12852_01478.
- GTP + D-Mannose1-phosphate -> PPi + GDP-mannose in the cytosol. Mannose-1-Phosphate Guanylyltransferase (EC 2.7.7.13), encoded by nde:NIDE3388.